2-deoxy-D-ribose 1-phosphate degradation in Perca fluviatilis

Class: Carbohydrate degradation. Proteins placed by automatic annotation (unreviewed entries).

Sub-pathway: D-glyceraldehyde 3-phosphate and acetaldehyde from 2-deoxy-alpha-D-ribose 1-phosphate
Step 2 of 2: deoxyribose-phosphate aldolase (EC 4.1.2.4). Genes: PFLUV_G00268210 (A0A6A5DYE2)
  2-deoxy-D-ribose 5-phosphate = D-glyceraldehyde 3-phosphate + acetaldehyde [RHEA:12821]
